Ubiquinone biosynthesis in Koleobacter methoxysyntrophicus

Class: Cofactor biosynthesis. Proteins placed by automatic annotation (unreviewed entries).

Other members. Genes: ubiB_1 (H0A61_00518, A0A8A0RKP6), ubiB_2 (H0A61_02100, A0A8A0RMU1)
